# glysoja_019049 targets

Organism: Glycine soja
Source: PlantRegMap
Method: promoter motif matches that lie in conserved elements or pass the FunTFBS conservation filter

Targets with a functional binding site (FunTFBS) (28):
glysoja_011578, glysoja_044468, glysoja_014001, glysoja_041633, glysoja_016273, glysoja_046464, glysoja_031596, glysoja_002928, glysoja_031337, glysoja_038592, glysoja_002438, glysoja_014249, glysoja_034962, glysoja_028091, glysoja_011318, glysoja_011562, glysoja_048282, glysoja_037386, glysoja_030691, glysoja_011004, glysoja_021090, glysoja_018679, glysoja_046980, glysoja_047445, glysoja_004841,
glysoja_027834, glysoja_022444, glysoja_014353

Targets with a motif in a conserved element (152):
glysoja_000402, glysoja_001528, glysoja_001776, glysoja_001807, glysoja_001892, glysoja_001954, glysoja_002054, glysoja_002206, glysoja_002385, glysoja_002418, glysoja_002613, glysoja_002728, glysoja_003374, glysoja_003842, glysoja_003903, glysoja_004109, glysoja_005124, glysoja_005243, glysoja_005329, glysoja_005485, glysoja_005563, glysoja_005643, glysoja_005760, glysoja_006982, glysoja_007588,
glysoja_007771, glysoja_007988, glysoja_008520, glysoja_008585, glysoja_009517, glysoja_009769, glysoja_010238, glysoja_010243, glysoja_010271, glysoja_010331, glysoja_010968, glysoja_011063, glysoja_011335, glysoja_011453, glysoja_011541, glysoja_012567, glysoja_013375, glysoja_013383, glysoja_013446, glysoja_013912, glysoja_014078, glysoja_014363, glysoja_014816, glysoja_014928, glysoja_014981,
glysoja_015255, glysoja_015359, glysoja_015488, glysoja_015898, glysoja_016024, glysoja_016295, glysoja_016579, glysoja_016866, glysoja_016876, glysoja_017283, glysoja_017397, glysoja_018050, glysoja_018241, glysoja_018653, glysoja_019523, glysoja_019927, glysoja_020017, glysoja_020078, glysoja_020527, glysoja_020921, glysoja_021310, glysoja_022021, glysoja_022141, glysoja_022465, glysoja_022585,
glysoja_022593, glysoja_022663, glysoja_023187, glysoja_023254, glysoja_023646, glysoja_023907, glysoja_024097, glysoja_024507, glysoja_024553, glysoja_024575, glysoja_025146, glysoja_025300, glysoja_025301, glysoja_026053, glysoja_026329, glysoja_026333, glysoja_026531, glysoja_026688, glysoja_028180, glysoja_028475, glysoja_028681, glysoja_028802, glysoja_029153, glysoja_029282, glysoja_029294,
glysoja_029985, glysoja_030902, glysoja_031139, glysoja_031277, glysoja_031295, glysoja_031579, glysoja_031622, glysoja_032186, glysoja_032410, glysoja_032693, glysoja_032965, glysoja_032985, glysoja_033209, glysoja_033876, glysoja_034449, glysoja_034918, glysoja_035031, glysoja_036406, glysoja_036666, glysoja_037150, glysoja_037574, glysoja_037701, glysoja_038358, glysoja_038587, glysoja_038834,
glysoja_038904, glysoja_039669, glysoja_039716, glysoja_040012, glysoja_040298, glysoja_041683, glysoja_041780, glysoja_043149, glysoja_043197, glysoja_043898, glysoja_044380, glysoja_044474, glysoja_044609, glysoja_044738, glysoja_045356, glysoja_045739, glysoja_045874, glysoja_045890, glysoja_046280, glysoja_047872, glysoja_048310, glysoja_048924, glysoja_048958, glysoja_048979, glysoja_049080,
glysoja_049175, glysoja_050020
